Coenzyme metabolism > iron-sulfur cluster assembly machinery > mitochondrial ISC system > transfer phase > scaffold protein (ISC-A)
Chlamydomonas reinhardtii, MapMan bin assignment (PLAZA 5.0)

Identifier: 7.11.2.2.1
Parent bin: Coenzyme metabolism > iron-sulfur cluster assembly machinery > mitochondrial ISC system > transfer phase

Genes assigned to this bin (1):
- CHLRE_09g400775v5 (uncharacterized protein)
